NAD(+) biosynthesis in Syntrophobacter fumaroxidans MPOB

Class: Cofactor biosynthesis. Proteins placed by automatic annotation (unreviewed entries).

Sub-pathway: iminoaspartate from L-aspartate (oxidase route)
Step 1 of 1: L-aspartate oxidase (EC 1.4.3.16). Genes: Sfum_0605 (A0LFV2)
  L-aspartate + O2 = iminosuccinate + H2O2 [RHEA:25876]

Sub-pathway: nicotinate D-ribonucleotide from nicotinate
Step 1 of 1: nicotinate phosphoribosyltransferase (EC 6.3.4.21). Genes: Sfum_2602 (A0LLH8)
  5-phospho-alpha-D-ribose 1-diphosphate + nicotinate + ATP + H2O = nicotinate beta-D-ribonucleotide + ADP + phosphate + diphosphate [RHEA:36163]

Sub-pathway: nicotinate D-ribonucleotide from quinolinate
Step 1 of 1: nicotinate-nucleotide diphosphorylase (carboxylating) (EC 2.4.2.19). Genes: Sfum_0193 (A0LEP3)
  nicotinate beta-D-ribonucleotide + CO2 + diphosphate = quinolinate + 5-phospho-alpha-D-ribose 1-diphosphate + 2 H(+) [RHEA:12733]

Sub-pathway: deamido-NAD(+) from nicotinate D-ribonucleotide
Step 1 of 1: nicotinate-nucleotide adenylyltransferase (EC 2.7.7.18). Genes: nadD (Sfum_3645, A0LPG3)
  nicotinate beta-D-ribonucleotide + ATP + H(+) = deamido-NAD(+) + diphosphate [RHEA:22860]

Sub-pathway: NAD(+) from deamido-NAD(+) (L-Gln route)
Step 1 of 1: NAD(+) synthase (glutamine-hydrolyzing) (EC 6.3.5.1). Genes: nadE (Sfum_0572, A0LFR9)
  deamido-NAD(+) + L-glutamine + ATP + H2O = L-glutamate + AMP + diphosphate + NAD(+) + H(+) [RHEA:24384]

Not placed at a step:
Other members. Genes: Sfum_1600 (A0LIN5)
